MapMan bin: Coenzyme metabolism > tetrapyrrol biosynthesis > 5-aminolevulinic acid formation > glutamate-1-semialdehyde-2,1-aminomutase
Species: Triticum dicoccoides
Database: MapMan bin assignment (PLAZA 5.0)
Identifier: 7.12.1.4
Parent bin: Coenzyme metabolism > tetrapyrrol biosynthesis > 5-aminolevulinic acid formation

Genes assigned to this bin (2):
- LOC119337952 (glutamate-1-semialdehyde 2,1-aminomutase, chloroplastic)
- TRIDC7AG033880
